Organism: Microlunatus elymi. Proteins placed by automatic annotation (unreviewed entries).

Other members. Genes: lspA (FOE78_18155, A0A516Q2C3)

Pathway: lipoprotein biosynthesis (signal peptide cleavage) (protein modification) in Microlunatus elymi.
